# Arginine biosynthesis - Francisella philomiragia GA01-2794
KEGG pathway fpz00220
Organism: Francisella philomiragia GA01-2794 (Prokaryotes > Bacteria > other Gammaproteobacteria > Francisella)
Derived from the reference map by orthology, which does not show that the pathway is active here.
Class: Metabolism > Amino acid metabolism

## Arginine biosynthesis, ornithine => arginine (module M00844, complete in this genome)
(1) Carbamoyl phosphate + L-Ornithine => L-Citrulline. Carbamoyl phosphate + L-Ornithine <=> Orthophosphate + L-Citrulline (R01398, EC 2.1.3.3). Catalysed by ornithine carbamoyltransferase: argF (LA55_248).
(2) L-Citrulline + L-Aspartate => N-(L-Arginino)succinate. ATP + L-Citrulline + L-Aspartate <=> AMP + Diphosphate + N-(L-Arginino)succinate (R01954, EC 6.3.4.5). Catalysed by argininosuccinate synthase: argG (LA55_255).
(3) N-(L-Arginino)succinate => L-Arginine + Fumarate. N-(L-Arginino)succinate <=> Fumarate + L-Arginine (R01086, EC 4.3.2.1). Catalysed by argininosuccinate lyase: argH (LA55_254).

## Ornithine-ammonia cycle (module M00978, partly present)
(1) Ammonia => L-Glutamine. ATP + L-Glutamate + Ammonia <=> ADP + Orthophosphate + L-Glutamine (R00253, EC 6.3.1.2). Catalysed by glutamine synthetase: LA55_148.
(2) L-Glutamine => Carbamoyl phosphate. 2 ATP + L-Glutamine + HCO3- + H2O <=> 2 ADP + Orthophosphate + L-Glutamate + Carbamoyl phosphate (R00575, EC 6.3.5.5). Catalysed by carbamoyl-phosphate synthase large subunit: LA55_1640, carB (LA55_12); carbamoyl-phosphate synthase small subunit: carA (LA55_13).
(3) Carbamoyl phosphate => L-Citrulline. Reaction R01398 (argF), as in step 1 of module M00844.
(4) L-Citrulline => N-(L-Arginino)succinate. Reaction R01954 (argG), as in step 2 of module M00844.
(5) N-(L-Arginino)succinate => L-Arginine. Reaction R01086 (argH), as in step 3 of module M00844.
(6) L-Arginine => CO2 + Ammonia. Reaction R13308. No gene is listed for this step.

## Ornithine biosynthesis, glutamate => ornithine (module M00028, partly present)
(1) L-Glutamate => N-Acetyl-L-glutamate. Acetyl-CoA + L-Glutamate <=> CoA + N-Acetyl-L-glutamate (R00259, EC 2.3.1.1). Catalysed by glutamate N-acetyltransferase / amino-acid N-acetyltransferase: argJ (LA55_250).
(2) N-Acetyl-L-glutamate => N-Acetyl-L-glutamate 5-phosphate. ATP + N-Acetyl-L-glutamate <=> ADP + N-Acetyl-L-glutamate 5-phosphate (R02649, EC 2.7.2.8). Catalysed by acetylglutamate kinase: argB (LA55_249).
(3) N-Acetyl-L-glutamate 5-phosphate => N-Acetyl-L-glutamate 5-semialdehyde. N-Acetyl-L-glutamate 5-semialdehyde + Orthophosphate + NADP+ <=> N-Acetyl-L-glutamate 5-phosphate + NADPH + H+ (R03443, EC 1.2.1.38). Catalysed by N-acetyl-gamma-glutamyl-phosphate reductase: argC (LA55_251).
(4) N-Acetyl-L-glutamate 5-semialdehyde => N-Acetylornithine. Reaction R02283. No gene is listed for this step.
(5) N-Acetylornithine <=> L-Ornithine. N-Acetylornithine + L-Glutamate <=> L-Ornithine + N-Acetyl-L-glutamate (R02282, EC 2.3.1.35). Catalysed by glutamate N-acetyltransferase / amino-acid N-acetyltransferase: argJ.

## Further reactions
L-Arginine => L-Ornithine + Urea. L-Arginine + H2O <=> L-Ornithine + Urea (R00551, EC 3.5.3.1). Catalysed by arginase: LA55_1679.
L-Glutamate <=> Ammonia. L-Glutamate + NADP+ + H2O <=> 2-Oxoglutarate + Ammonia + NADPH + H+ (R00248, EC 1.4.1.4). Catalysed by glutamate dehydrogenase (NADP+): gdh (LA55_1772).
L-Glutamine => Ammonia. L-Glutamine + H2O <=> L-Glutamate + Ammonia (R00256, EC 3.5.1.2, 6.3.5.5). Catalysed by glutaminase: glsA (LA55_147); carbamoyl-phosphate synthase large subunit: LA55_1640, carB; carbamoyl-phosphate synthase small subunit: carA.
Urea => Ammonia + HCO3-. Urea + 2 H2O <=> HCO3- + 2 Ammonia (R13420, EC 3.5.1.5). Catalysed by urease subunit alpha: ureC (LA55_194); urease subunit gamma/beta: ureB (LA55_195).
2-Oxoglutarate => L-Glutamate. L-Aspartate + 2-Oxoglutarate <=> Oxaloacetate + L-Glutamate (R00355, EC 2.6.1.1). Catalysed by aspartate aminotransferase: LA55_2025, LA55_406, LA55_1205.

## Modules complete in this genome
Arginine biosynthesis, ornithine => arginine (M00844)
